DNA replication - Egibacter rhizosphaerae
KEGG pathway erz03030
Organism: Egibacter rhizosphaerae (Prokaryotes > Bacteria > Actinomycetota > Egibacter)
Genes are placed on KEGG's reference pathway by orthology. The organism may not use every step.
Class: Genetic Information Processing > Replication and repair

A complex network of interacting proteins and enzymes is required for DNA replication. Generally, DNA replication follows a multistep enzymatic pathway. At the DNA replication fork, a DNA helicase (DnaB or MCM complex) precedes the DNA synthetic machinery and unwinds the duplex parental DNA in cooperation with the SSB or RPA. On the leading strand, replication occurs continuously in a 5 to 3 direction, whereas on the lagging strand, DNA replication occurs discontinuously by synthesis and joining of short Okazaki fragments. In prokaryotes, the leading strand replication apparatus consists of a DNA polymerase (pol III core), a sliding clamp (beta), and a clamp loader (gamma delta complex). The DNA primase (DnaG) is needed to form RNA primers. Normally, during replication of the lagging-strand DNA template, an RNA primer is removed either by an RNase H or by the 5 to 3 exonuclease activity of DNA pol I, and the DNA ligase joins the Okazaki fragments. In eukaryotes, three DNA polymerases (alpha, delta, and epsilon) have been identified. DNA primase forms a permanent complex with DNA polymerase alpha. PCNA and RFC function as a clamp and a clamp loader. FEN 1 and RNase H1 remove the RNA from the Okazaki fragments and DNA ligase I joins the DNA.

Genes:
- ER308_18200: 3'-5' exonuclease [K02342; EC 2.7.7.7]
- ER308_21160: DNA polymerase III subunit alpha [K02337; EC 2.7.7.7]
- dnaX (ER308_07790): DNA polymerase III subunit gamma/tau [K02343; EC 2.7.7.7]
- ER308_06995: hypothetical protein [K02341; EC 2.7.7.7]
- holA (ER308_03080): DNA polymerase III subunit delta [K02340; EC 2.7.7.7]
- dnaN (ER308_07080): DNA polymerase III subunit beta [K02338; EC 2.7.7.7]
- ER308_10805: DNA polymerase III subunit beta [K02338; EC 2.7.7.7]
- dnaB (ER308_11075): replicative DNA helicase [K02314; EC 5.6.2.3]
- ER308_02850: DNA primase [K02316; EC 2.7.7.101]
- ssb (ER308_11060): single-stranded DNA-binding protein [K03111]
- ER308_20475: ribonuclease HI [K03469; EC 3.1.26.4]
- ER308_04680: ribonuclease HII [K03470; EC 3.1.26.4]
- polA (ER308_20995): DNA polymerase I [K02335; EC 2.7.7.7]
- ligA (ER308_05470): NAD-dependent DNA ligase LigA [K01972; EC 6.5.1.2]
